Others in Actinomyces odontolyticus F0309
Subsystem of AGORA2 Actinomyces odontolyticus F0309, a genome-scale metabolic model of Actinomyces odontolyticus F0309, version 2.01. It holds 3 reactions and 5 genes.

1. Trimetaphosphate hydrolase (TMPH)
   H2O + Trimetaphosphate <-> H+ + triphosphate(5-)  (cytosol)
   Genes: WP_003796832.1

2. triphosphoribosyl-dephospho-CoA synthase (TPRDPCOAS)
   ATP + Dephospho-CoA + H+ <-> Adenine + 2-(5-triphosphoribosyl)-3-dephospho-CoA  (cytosol)
   Genes: HMPREF0970_RS10350 or HMPREF0970_RS09000 or WP_003797291.1

3. Peptide-methionine thioredoxin-disulfide S-oxidoreductase (TRDOXOX)
   H2O + Peptide-L-methionine + Oxidized thioredoxin <-> Peptide-L-methionine (R)-S-oxide + Reduced thioredoxin  (cytosol)
   Genes: HMPREF0970_RS05380
   MetaNetX MNXR85179

Genes: WP_003796832.1, HMPREF0970_RS10350, HMPREF0970_RS09000, WP_003797291.1, HMPREF0970_RS05380